A KEGG organism pathway
Organism: Yersinia fenwicki NZRM 4767
Projected from a reference pathway through KEGG orthologs, so not all of it need apply to this organism.
Only part of this genome's gene assignments is listed here.

Reactions:
- 1-Deoxy-D-xylulose 5-phosphate => 2-C-Methyl-D-erythritol 4-phosphate. 2-C-Methyl-D-erythritol 4-phosphate + NADP+ <=> 1-Deoxy-D-xylulose 5-phosphate + NADPH + H+ (R05688, EC 1.1.1.267). Catalysed by 1-deoxy-D-xylulose-5-phosphate reductoisomerase: ispC (ACF3VQ_04485).
- 2-C-Methyl-D-erythritol 2,4-cyclodiphosphate => 1-Hydroxy-2-methyl-2-butenyl 4-diphosphate. 2-C-Methyl-D-erythritol 2,4-cyclodiphosphate + 2 Reduced ferredoxin <=> 1-Hydroxy-2-methyl-2-butenyl 4-diphosphate + H2O + 2 Oxidized ferredoxin (R08689, EC 1.17.7.1). Catalysed by (E)-4-hydroxy-3-methylbut-2-enyl-diphosphate synthase: ispG (ACF3VQ_05580).
- 2-C-Methyl-D-erythritol 2,4-cyclodiphosphate => 1-Hydroxy-2-methyl-2-butenyl 4-diphosphate. 1-Hydroxy-2-methyl-2-butenyl 4-diphosphate + H2O + Oxidized flavodoxin <=> 2-C-Methyl-D-erythritol 2,4-cyclodiphosphate + Reduced flavodoxin (R10859, EC 1.17.7.3). Catalysed by (E)-4-hydroxy-3-methylbut-2-enyl-diphosphate synthase: ispG.
- trans,trans-Farnesyl diphosphate => all-trans-Octaprenyl diphosphate. trans,trans-Farnesyl diphosphate + 5 Isopentenyl diphosphate <=> all-trans-Octaprenyl diphosphate + 5 Diphosphate (R09248, EC 2.5.1.90). Catalysed by octaprenyl-diphosphate synthase: ispB (ACF3VQ_18665).

The pathway described above: Terpenoid backbone biosynthesis - Yersinia fenwicki NZRM 4767
KEGG pathway yfe00900
Class: Metabolism > Metabolism of terpenoids and polyketides
